# Cellular respiration > oxidative phosphorylation > NADH dehydrogenase complex > non-core modules > alpha subcomplex > component NDUFA9

Organism: Triticum aestivum
Source: MapMan bin assignment (PLAZA 5.0)

Genes assigned to this bin (3):
- LOC123128974 (NADH dehydrogenase [ubiquinone] 1 alpha subcomplex subunit 9, mitochondrial)
- LOC123139849 (NADH dehydrogenase [ubiquinone] 1 alpha subcomplex subunit 9, mitochondrial)
- LOC123146143 (NADH dehydrogenase [ubiquinone] 1 alpha subcomplex subunit 9, mitochondrial)

Identifier: 2.4.1.4.1.8
Parent bin: Cellular respiration > oxidative phosphorylation > NADH dehydrogenase complex > non-core modules > alpha subcomplex
